Organism: Salinicola socius. Proteins placed by automatic annotation (unreviewed entries).

Sub-pathway: S-adenosyl-L-methionine from L-methionine
Step 1 of 1: methionine adenosyltransferase (EC 2.5.1.6). Genes: metK (BTW07_17365, A0A1Q8SN90)
  L-methionine + ATP + H2O = S-adenosyl-L-methionine + phosphate + diphosphate [RHEA:21080]

Pathway: S-adenosyl-L-methionine biosynthesis (amino-acid biosynthesis) in Salinicola socius.
